Organism: Streptomyces carminius. Proteins placed by automatic annotation (unreviewed entries).

Sub-pathway: L-seryl-tRNA(Sec) from L-serine and tRNA(Sec)
Step 1 of 1: serine--tRNA ligase (EC 6.1.1.11). Genes: serS (CUT44_18655, A0A2M8LX25)
  tRNA(Sec) + L-serine + ATP = L-seryl-tRNA(Sec) + AMP + diphosphate + H(+) [RHEA:42580]
  tRNA(Ser) + L-serine + ATP = L-seryl-tRNA(Ser) + AMP + diphosphate + H(+) [RHEA:12292]

Sub-pathway: selenocysteinyl-tRNA(Sec) from L-seryl-tRNA(Sec) (bacterial route)
Step 1 of 1: L-seryl-tRNA(Sec) selenium transferase (EC 2.9.1.1). Genes: selA (CUT44_09010, A0A2M8M0V7)
  L-seryl-tRNA(Sec) + selenophosphate + H(+) = L-selenocysteinyl-tRNA(Sec) + phosphate [RHEA:22728]

Pathway: selenocysteinyl-tRNA(Sec) biosynthesis (aminoacyl-trna biosynthesis) in Streptomyces carminius.
